Chorismate biosynthesis in Morus notabilis

Class: Metabolic intermediate biosynthesis. Proteins placed by automatic annotation (unreviewed entries).

Sub-pathway: chorismate from D-erythrose 4-phosphate and phosphoenolpyruvate
Step 1 of 7: 3-deoxy-7-phosphoheptulonate synthase (EC 2.5.1.54). Genes: L484_017176 (W9R3F8), L484_017175 (W9RHU3), L484_012737 (W9RWI1), L484_019781 (W9SI59)
  D-erythrose 4-phosphate + phosphoenolpyruvate + H2O = 7-phospho-2-dehydro-3-deoxy-D-arabino-heptonate + phosphate [RHEA:14717]
Step 5 of 7: shikimate kinase (EC 2.7.1.71). Genes: L484_008345 (W9SP88)
  shikimate + ATP = 3-phosphoshikimate + ADP + H(+) [RHEA:13121]
Step 6 of 7: 3-phosphoshikimate 1-carboxyvinyltransferase (EC 2.5.1.19). Genes: L484_025581 (W9RXC5)
  3-phosphoshikimate + phosphoenolpyruvate = 5-O-(1-carboxyvinyl)-3-phosphoshikimate + phosphate [RHEA:21256]

Not placed at a step:
Other members. Genes: L484_010212 (W9R4C9), L484_006716 (W9RA22), L484_013413 (W9RAG6), L484_020448 (W9SJD0)
